# Cadherin signaling - Gossypium hirsutum (upland cotton)
KEGG pathway ghi04519
Organism: Gossypium hirsutum (upland cotton) (Eukaryotes > Plants > Eudicots > Mallow family)
Genes are placed on KEGG's reference pathway by orthology. The organism may not use every step.

Interactions and regulation (reference wiring, genes placed by orthology):
* The complex of 107951943 [NCKAP1] + 107893827 [CYFIP]/107920030 [CYFIP] activates 107904503 [ARPC5] group (107904503 [ARPC5], 107923952 [ARPC5], 107945557 [ARPC5], 107903317 [ARPC3], 107919224 [ARPC3], 107896882 [ARPC1A_B], 107914491 [ARPC1A_B], 107886481 [ACTR3], 107909738 [ACTR3], 107916981 [ACTR3], 107921268 [ACTR3], 107928697 [ACTR3], 107946253 [ACTR3], 107934920 [ACTR2], 107935851 [ACTR2], 107945268 [ARPC2]).
* 107893314 [MAP2K1] group (107893314 [MAP2K1], 107932005 [MAP2K1], 107932209 [MAP2K1], 107940146 [MAP2K1]) activates 107906186 [ERK]/107959065 [ERK] by phosphorylation.
* The complex of 107951943 [NCKAP1] + 107893827 [CYFIP]/107920030 [CYFIP] activates 107904503 [ARPC5] group.

Genes:
* 107922354: shaggy-related protein kinase kappa [K03083; EC 2.7.11.26]
* 107925440: shaggy-related protein kinase kappa [K03083; EC 2.7.11.26]
* 107928351: shaggy-related protein kinase kappa [K03083; EC 2.7.11.26]
* 107945192: shaggy-related protein kinase kappa [K03083; EC 2.7.11.26]
* 107893314: mitogen-activated protein kinase kinase 6 [K04368; EC 2.7.12.2]
* 107932005: mitogen-activated protein kinase kinase 6 [K04368; EC 2.7.12.2]
* 107932209: mitogen-activated protein kinase kinase 6-like isoform X1 [K04368; EC 2.7.12.2]
* 107940146: mitogen-activated protein kinase kinase 6 isoform X1 [K04368; EC 2.7.12.2]
* 107906186: mitogen-activated protein kinase homolog NTF6-like [K04371; EC 2.7.11.24]
* 107959065: mitogen-activated protein kinase homolog NTF6-like [K04371; EC 2.7.11.24]
* 107895787: rac-like GTP-binding protein ARAC1 [K04392]
* 107897048: rac-like GTP-binding protein ARAC5 [K04392]
* 107900802: rac-like GTP-binding protein 5 [K04392]
* 107901252: rac-like GTP-binding protein ARAC7 [K04392]
* 107905526: rac-like GTP-binding protein RAC1 [K04392]
* 107907201: rac-like GTP-binding protein ARAC7 [K04392]
* 107909467: rac-like GTP-binding protein ARAC11 isoform X1 [K04392]
* 107910702: rac-like GTP-binding protein 5 isoform X1 [K04392]
* 107916005: rac-like GTP-binding protein ARAC4 [K04392]
* 107916764: rac-like GTP-binding protein ARAC3 [K04392]
* 107922248: rac-like GTP-binding protein ARAC3 [K04392]
* 107924928: rac-like GTP-binding protein RAC13 [K04392]
* 107929665: rac-like GTP-binding protein 5 [K04392]
* 107932489: rac-like GTP-binding protein 5 [K04392]
* 107938147: rac-like GTP-binding protein 5 [K04392]
* 107939284: rac-like GTP-binding protein 3 isoform X1 [K04392]
* 107939787: rac-like GTP-binding protein ARAC8 [K04392]
* 107940727: rac-like GTP-binding protein 5 [K04392]
* 107941191: rac-like GTP-binding protein RAC13 [K04392]
* 107943299: rac-like GTP-binding protein RAC9 [K04392]
* 107945061: rac-like GTP-binding protein ARAC3 [K04392]
* 107950820: rac-like GTP-binding protein RAC2 isoform X1 [K04392]
* 107951340: rac-like GTP-binding protein 5 isoform X1 [K04392]
* 107957605: rac-like GTP-binding protein ARAC11 [K04392]
* 107958212: rac-like GTP-binding protein RAC1 [K04392]
* 107958751: rac-like GTP-binding protein ARAC7 [K04392]
* 107960222: rac-like GTP-binding protein RAC9 [K04392]
* 107962967: rac-like GTP-binding protein RAC13 [K04392]
* 121218472: rac-like GTP-binding protein ARAC7 [K04392]
* 121222301: rac-like GTP-binding protein RAC13 isoform X1 [K04392]
* 107906389: histone acetyltransferase HAC1 [K04498; EC 2.3.1.48]
* 107908561: histone acetyltransferase HAC12-like [K04498; EC 2.3.1.48]
* 107925130: histone acetyltransferase HAC1-like isoform X2 [K04498; EC 2.3.1.48]
* 107930363: histone acetyltransferase HAC1-like isoform X1 [K04498; EC 2.3.1.48]
* 107930471: histone acetyltransferase HAC12-like [K04498; EC 2.3.1.48]
* 107934641: histone acetyltransferase HAC1 [K04498; EC 2.3.1.48]
* 107962407: histone acetyltransferase HAC1-like [K04498; EC 2.3.1.48]
* 121217688: histone acetyltransferase HAC1-like [K04498; EC 2.3.1.48]
* 107890049: presenilin-like protein At1g08700 [K04505; EC 3.4.23.-]
* 107941447: presenilin-like protein At2g29900 [K04505; EC 3.4.23.-]
* 107948937: presenilin-like protein At1g08700 [K04505; EC 3.4.23.-]
* 107953480: presenilin-like protein At2g29900 [K04505; EC 3.4.23.-]
* 107893827: protein PIR isoform X1 [K05749]
* 107920030: protein PIR [K05749]
* 107951943: protein NAP1-like [K05750]
* 107904503: actin-related protein 2/3 complex subunit 5A-like [K05754]
* 107923952: actin-related protein 2/3 complex subunit 5A [K05754]
* 107945557: actin-related protein 2/3 complex subunit 5A-like [K05754]
* 107903317: actin-related protein 2/3 complex subunit 3-like [K05756]
* 107919224: actin-related protein 2/3 complex subunit 3 [K05756]
* 107896882: actin-related protein 2/3 complex subunit 1A-like isoform X1 [K05757]
* 107914491: actin-related protein 2/3 complex subunit 1A isoform X1 [K05757]
* 107945268: actin-related protein 2/3 complex subunit 2A isoform X1 [K05758]
* 107927326: gamma-secretase subunit APH1-like [K06172]
* 107893196: serine\/threonine-protein phosphatase PP1-like [K06269; EC 3.1.3.16]
* 107894158: serine\/threonine-protein phosphatase PP1 isozyme 9 isoform X1 [K06269; EC 3.1.3.16]
* 107899082: serine\/threonine-protein phosphatase PP1 isozyme 9 [K06269; EC 3.1.3.16]
* 107904181: serine\/threonine-protein phosphatase PP1-like [K06269; EC 3.1.3.16]
* 107906581: serine\/threonine-protein phosphatase PP1 isozyme 2 [K06269; EC 3.1.3.16]
* 107920208: serine\/threonine-protein phosphatase PP1 [K06269; EC 3.1.3.16]
* 107927172: serine\/threonine-protein phosphatase PP1 isozyme 9 [K06269; EC 3.1.3.16]
* 107929000: serine\/threonine-protein phosphatase PP1 isozyme 3 [K06269; EC 3.1.3.16]
* 107930295: serine\/threonine-protein phosphatase alpha-2 isoform-like [K06269; EC 3.1.3.16]
* 107930917: serine\/threonine-protein phosphatase PP1 isozyme 9-like isoform X1 [K06269; EC 3.1.3.16]
* 107935328: serine\/threonine-protein phosphatase PP1 isozyme 4 [K06269; EC 3.1.3.16]
* 107936246: serine\/threonine-protein phosphatase PP1 isozyme 2 [K06269; EC 3.1.3.16]
* 107936665: serine\/threonine-protein phosphatase PP1 isozyme 4 [K06269; EC 3.1.3.16]
* 107940543: serine\/threonine-protein phosphatase PP1 isozyme 2-like [K06269; EC 3.1.3.16]
* 107949500: serine\/threonine-protein phosphatase PP1 [K06269; EC 3.1.3.16]
* 107950242: serine\/threonine-protein phosphatase PP1 isozyme 2 isoform X1 [K06269; EC 3.1.3.16]
* 107952129: LOW QUALITY PROTEIN: serine\/threonine-protein phosphatase PP1 [K06269; EC 3.1.3.16]
* 107952525: serine\/threonine-protein phosphatase PP1-like [K06269; EC 3.1.3.16]
* 107954223: serine\/threonine-protein phosphatase PP1 [K06269; EC 3.1.3.16]
* 107959148: serine\/threonine-protein phosphatase PP1 [K06269; EC 3.1.3.16]
* 107960018: serine\/threonine-protein phosphatase PP1 [K06269; EC 3.1.3.16]
* 107887435: 14-3-3 protein 6 [K06630]
* 107894081: 14-3-3 protein 6-like [K06630]
* 107898790: 14-3-3 protein 6-like [K06630]
* 107901460: 14-3-3 protein 7-like [K06630]
* 107905057: 14-3-3-like protein B [K06630]
* 107905093: LOW QUALITY PROTEIN: 14-3-3-like protein [K06630]
* 107905110: 14-3-3 protein 7 [K06630]
* 107905378: 14-3-3-like protein D [K06630]
* 107908945: 14-3-3 protein 6 [K06630]
* 107910246: 14-3-3-like protein B [K06630]
* 107920377: 14-3-3-like protein [K06630]
* 107922638: 14-3-3-like protein [K06630]
* 107928873: 14-3-3-like protein [K06630]
* 107934138: 14-3-3-like protein [K06630]
* 107934234: 14-3-3-like protein A [K06630]
* 107943924: 14-3-3-like protein [K06630]
* 107949143: 14-3-3 protein 6-like [K06630]
* 107951138: 14-3-3-like protein B [K06630]
* 107952815: 14-3-3 protein 4 [K06630]
* 107953447: 14-3-3-like protein A [K06630]
* 107954763: 14-3-3-like protein GF14 psi isoform X1 [K06630]
* 107954789: 14-3-3 protein 4 [K06630]
* 107957763: 14-3-3 protein 7-like [K06630]
* 107957777: 14-3-3-like protein [K06630]
* 107957808: 14-3-3-like protein B [K06630]
* 107960557: 14-3-3-like protein RA215 [K06630]
* 107962242: 14-3-3-like protein [K06630]
* 107962421: 14-3-3-like protein [K06630]
* 121202806: 14-3-3-like protein D isoform X1 [K06630]
* 121202823: 14-3-3 protein 7-like [K06630]
* 107901070: MOB kinase activator-like 1A isoform X1 [K06685]
* 107912166: MOB kinase activator-like 1A isoform X1 [K06685]
* 107934920: actin-related protein 2 [K17260]
* 107935851: actin-related protein 2 [K17260]
* 107886481: actin-related protein 3-like [K18584]
* 107909738: actin-related protein 3 [K18584]
* 107916981: actin-related protein 3 isoform X1 [K18584]
* 107921268: actin-related protein 3 isoform X1 [K18584]
* 107928697: actin-related protein 3 [K18584]
* 107946253: actin-related protein 3 [K18584]
* 107933984: leucine-rich repeat protein SHOC2 [K19613]
* 107950368: receptor-like protein 9DC3 [K19613]
